EMBL GEMs Croceicoccus naphthovorans PQ 2: Reactions with no subsystem
Organism: Croceicoccus naphthovorans PQ 2
12 reactions and 8 genes.

1. 3 hydroxyacyl CoA dehydratase  3 hydroxydodecanoyl CoA
   (S)-3-Hydroxydodecanoyl-CoA <-> H2O + Trans Dodec 2 enoyl CoA  (cytosol)
   Genes: WP_082135023.1

2. Glutaredoxin reductase, EC 1.8.4.2
   Glutaredoxin (oxidized) + 2 Reduced glutathione -> Glutaredoxin (reduced) + Oxidized glutathione  (cytosol)
   Genes: WP_047820651.1

3. SCYSSL
   2 Reduced glutathione + S-Sulfo-L-cysteine <-> L-Cysteine + Oxidized glutathione + H+ + Sulfite  (cytosol)

4. Biomass reaction
   0.000215957 10-Formyltetrahydrofolate + 0.497466 L-Alanine + 0.000215957 S-Adenosyl-L-methionine + 0.286451 L-Arginine + 0.233442 L-Asparagine + 0.233442 L-Aspartate + 52.4155 ATP + 0.00504062 Calcium + 0.00504062 Chloride + 0.000557809 CoA + 9.68419e-05 Co2+ + 0.129292 CTP + 0.000686609 Cu2+ + 0.0886878 L-Cysteine + 0.0253397 DATP + 0.0261638 DCTP + 0.0261638 DGTP + 0.0253397 DTTP + 0.000215957 FAD + 0.00650293 Fe2+ + 0.00756142 Fe3+ + 0.254849 L-Glutamine + 0.254849 L-Glutamate + 0.59329 Glycine + 0.208303 GTP + 47.0666 H2O + 0.0917461 L-Histidine + 0.281354 L-Isoleucine + 0.189029 Potassium + 0.436303 L-Leucine + 0.332324 L-Lysine + 0.148832 L-Methionine + 0.00840103 Magnesium + 0.000215957 5,10-Methylenetetrahydrofolate + 0.000669178 Mn2+ + 9.68419e-05 Menaquinol 8 + 0.00177318 NAD+ + 0.000432883 NADP+ + 0.179414 L-Phenylalanine + 0.214074 L-Proline + 0.000215957 Pyridoxal 5'-phosphate + 0.000215957 Riboflavin + 0.208977 L-Serine + 0.004201 Sulfate + 0.000215957 5,6,7,8-Tetrahydrofolate + 0.000215957 Thiamine diphosphate + 0.245675 L-Threonine + 0.0550478 L-Tryptophan + 0.133541 L-Tyrosine + 0.0968419 Undecaprenyl-diphospho-N-acetylmuramoyl-(N-acetylglucosamine)-L-ala-D-glu-meso-2,6-diaminopimeloyl-D-ala-D-ala + 0.139553 UTP + 0.409798 L-Valine + 0.000330231 Zinc -> 52.2462 ADP + 52.2462 H+ + 52.242 Phosphate + 0.749462 Diphosphate  (cytosol)

5. Carboxylic acid dissociation
   H+ + Bicarbonate <-> Carbonic acid  (cytosol)

6. 2-hydroxyhepta-2,4-diene-1,7-dioate isomerase
   2-Hydroxyhepta-2-4-dienedioate <-> 2-Oxohept-3-ene-1,7-dioate  (cytosol)

7. IMP cyclohydrolase, EC 3.5.4.10
   5-Formamido-1-(5-phospho-D-ribosyl)imidazole-4-carboxamide -> H2O + IMP  (cytosol)
   Genes: WP_047819653.1

8. 3-ketoacyl-CoA thiolase, EC 2.3.1.9
   3-Oxohexanoyl-CoA + CoA -> Acetyl-CoA + Butanoyl-CoA  (cytosol)
   Genes: WP_047820195.1

9. OP4ENH3, EC 4.2.1.80
   H2O + 2-Oxopent-4-enoate -> 4-Hydroxy-2-oxopentanoate  (cytosol)
   Genes: WP_007015985.1

10. HOPNTAL3, EC 4.1.3.39
   4-Hydroxy-2-oxopentanoate -> Acetaldehyde + Pyruvate  (cytosol)
   Genes: WP_007015984.1

11. Phosphoglycerate kinase
   3-Phospho-D-glyceroyl phosphate + ADP <-> 3-Phospho-D-glycerate + ATP  (cytosol)
   Genes: WP_047820595.1

12. Succinyldiaminopimelate transaminase, EC 2.6.1.17
   L-Glutamate + N-Succinyl-2-L-amino-6-oxoheptanedioate -> 2-Oxoglutarate + N-Succinyl-LL-2,6-diaminoheptanedioate  (cytosol)
   Genes: WP_047819962.1